Peptidoglycan recycling in Pseudomonas syringae pv. tomato str. DC3000

Class: Cell wall biogenesis. Proteins placed by automatic annotation (unreviewed entries).

Member: UDP-N-acetylmuramate L-alanyl-gamma-D-glutamyl-meso-2,6-diaminoheptanedioate ligase (EC 6.3.2.45). Genes: mpl (PSPTO_0729, Q889M0)
  UDP-N-acetyl-alpha-D-muramate + L-alanyl-gamma-D-glutamyl-meso-2,6-diaminopimelate + ATP = UDP-N-acetyl-alpha-D-muramoyl-L-alanyl-gamma-D-glutamyl-meso-2,6-diaminopimelate + ADP + phosphate + H(+) [RHEA:29563]
Other members. Genes: nagZ (PSPTO_3507, Q87ZC2)
